Organism: Mangrovicoccus algicola. Proteins placed by automatic annotation (unreviewed entries).

Member: apolipoprotein N-acyltransferase (EC 2.3.1.269). Genes: lnt (ICN82_16585, A0A8J6ZC43)
  N-terminal S-1,2-diacyl-sn-glyceryl-L-cysteinyl-[lipoprotein] + a glycerophospholipid = N-acyl-S-1,2-diacyl-sn-glyceryl-L-cysteinyl-[lipoprotein] + a 2-acyl-sn-glycero-3-phospholipid + H(+) [RHEA:48228]

Pathway: lipoprotein biosynthesis (N-acyl transfer) (protein modification) in Mangrovicoccus algicola.
